LOC107415708 targets
Ziziphus jujuba, PlantRegMap

Product: E2F transcription factor-like E2FE
Method: promoter motif matches that lie in conserved elements or pass the FunTFBS conservation filter

Targets with a functional binding site (FunTFBS) (69):
LOC107419776, LOC107424819, LOC107412606, LOC107407605, LOC107405603, LOC107431518, LOC107415518, LOC107407130, LOC107420780, LOC107420027, LOC107427016, LOC107429505, LOC107427918, LOC107431495, LOC107423172, LOC107434929, LOC107429129, LOC107427308, LOC107429988, LOC107407104, LOC107428323, LOC107418871, LOC107411583, LOC107411658, LOC107404628,
LOC107411530, LOC107429431, LOC107431536, LOC107419650, LOC107411145, LOC107429349, LOC107412076, LOC107429804, LOC107411011, LOC107427018, LOC107414013, LOC107411432, LOC107414014, LOC107422326, LOC107434195, LOC107427351, LOC107407627, LOC107433040, LOC107406963, LOC107406502, LOC107423870, LOC107413815, LOC107404468, LOC107407631, LOC107413998,
LOC107429434, LOC107433327, LOC107429509, LOC107427154, LOC107421034, LOC107403280, LOC107423044, LOC107419066, LOC107425830, LOC107418568, LOC107405048, LOC107423226, TRNAP-AGG, LOC107433868, LOC107429406, LOC107425703, LOC107404467, LOC107419660, LOC107432259

Targets with a motif in a conserved element (197):
LOC107403464 LOC107403473 LOC107403627 LOC107404062 LOC107404063 LOC107404257 LOC107404520 LOC107404528 LOC107404623 LOC107404806 LOC107404873 LOC107404909 LOC107405039 LOC107405180 LOC107405186 LOC107405369 LOC107405561 LOC107405901 LOC107405914 LOC107405915 LOC107406234 LOC107406291 LOC107406500 LOC107406513 LOC107406516
LOC107406579 LOC107406625 LOC107406663 LOC107406676 LOC107406760 LOC107406788 LOC107406799 LOC107406855 LOC107406931 LOC107406932 LOC107407109 LOC107407230 LOC107407231 LOC107407302 LOC107407303 LOC107407378 LOC107407444 LOC107407539 LOC107407634 LOC107407635 LOC107407644 LOC107407645 LOC107409323 LOC107410028 LOC107410189
LOC107410393 LOC107410447 LOC107410546 LOC107410558 LOC107410659 LOC107410938 LOC107410995 LOC107411167 LOC107411410 LOC107411814 LOC107412067 LOC107412119 LOC107412219 LOC107412838 LOC107412932 LOC107412999 LOC107413026 LOC107413045 LOC107413336 LOC107413656 LOC107413955 LOC107413965 LOC107413970 LOC107414142 LOC107414455
LOC107414572 LOC107415088 LOC107415089 LOC107415110 LOC107415111 LOC107415128 LOC107415180 LOC107415358 LOC107415411 LOC107415455 LOC107415648 LOC107416164 LOC107416268 LOC107416492 LOC107416968 LOC107416993 LOC107417606 LOC107418435 LOC107418437 LOC107419791 LOC107420124 LOC107420279 LOC107420506 LOC107420631 LOC107420782
LOC107420931 LOC107421028 LOC107421210 LOC107421582 LOC107421927 LOC107421928 LOC107422695 LOC107422731 LOC107423043 LOC107423128 LOC107423490 LOC107423580 LOC107423801 LOC107423815 LOC107423950 LOC107424009 LOC107424181 LOC107424369 LOC107424438 LOC107424453 LOC107424534 LOC107424604 LOC107424943 LOC107424948 LOC107425098
LOC107425174 LOC107425790 LOC107426014 LOC107426015 LOC107426039 LOC107426043 LOC107426059 LOC107426431 LOC107426697 LOC107426786 LOC107427177 LOC107427826 LOC107427925 LOC107428164 LOC107428341 LOC107428703 LOC107428841 LOC107429085 LOC107429245 LOC107429377 LOC107429554 LOC107429614 LOC107429649 LOC107429677 LOC107429703
LOC107429708 LOC107429965 LOC107430060 LOC107430136 LOC107430141 LOC107430144 LOC107430603 LOC107430626 LOC107430830 LOC107430905 LOC107431161 LOC107431373 LOC107431523 LOC107431559 LOC107431681 LOC107431752 LOC107431799 LOC107431838 LOC107431864 LOC107432266 LOC107432293 LOC107432334 LOC107432337 LOC107432410 LOC107432423
LOC107432523 LOC107432546 LOC107432756 LOC107432839 LOC107433136 LOC107433215 LOC107433249 LOC107433385 LOC107433694 LOC107434135 LOC107434183 LOC107434290 LOC107434339 LOC107434623 LOC107434717 LOC107434822 LOC107435233 LOC107435243 LOC107435361 LOC107435501 LOC107435723 TRNAA-UGC
